Organism: Fontibacillus panacisegetis. Proteins placed by automatic annotation (unreviewed entries).

Sub-pathway: L-glutamate 5-semialdehyde from L-glutamate
Step 1 of 2: glutamate 5-kinase (EC 2.7.2.11). Genes: proB (SAMN04488542_110108, A0A1G7KWI9), proB (FHR92_001755, A0A7W3SSK4)
  L-glutamate + ATP = L-glutamyl 5-phosphate + ADP [RHEA:14877]
Step 2 of 2: glutamate-5-semialdehyde dehydrogenase (EC 1.2.1.41). Genes: proA (SAMN04488542_110109, A0A1G7KWP7), proA (FHR92_001756, A0A7W3SS70)
  L-glutamate 5-semialdehyde + phosphate + NADP(+) = L-glutamyl 5-phosphate + NADPH + H(+) [RHEA:19541]

Sub-pathway: L-proline from L-glutamate 5-semialdehyde
Step 1 of 1: pyrroline-5-carboxylate reductase (EC 1.5.1.2). Genes: proC (SAMN04488542_110110, A0A1G7KWT8), proC (FHR92_001601, A0A7W3SRW6)
  L-proline + NAD(+) = (S)-1-pyrroline-5-carboxylate + NADH + 2 H(+) [RHEA:14105]
  L-proline + NADP(+) = (S)-1-pyrroline-5-carboxylate + NADPH + 2 H(+) [RHEA:14109]
Step 1 of 1: pyrroline-5-carboxylate reductase (EC 1.5.1.2). Genes: proC (SAMN04488542_102206, A0A1G7FYD1), proC (SAMN04488542_103161, A0A1G7GQV3), proC (FHR92_001757, A0A7W3SS76), proC (FHR92_000579, A0A7W3XQ65)
  L-proline + NADP(+) = (S)-1-pyrroline-5-carboxylate + NADPH + 2 H(+) [RHEA:14109]
  L-proline + NAD(+) = (S)-1-pyrroline-5-carboxylate + NADH + 2 H(+) [RHEA:14105]

Pathway: L-proline biosynthesis (amino-acid biosynthesis) in Fontibacillus panacisegetis.
